EMBL GEMs Rhodospira trueperi ATCC 700224: Energy Metabolism
Organism: Rhodospira trueperi ATCC 700224
5 reactions and 7 genes.
The model file names no subsystems; reactions are grouped by the subsystem or pathway that their identifiers have in BiGG, VMH, KEGG or MetaCyc, so a group may be only a fragment of its pathway.

- 2 Fe3+ [extracellular space] + Ubiquinol [cytosol] → 2 Fe2+ [extracellular space] + 2 H+ [extracellular space] + Ubiquinone [cytosol]. Quinon:iron(III) oxidoreductase, no gene assigned.
- Flavin adenine dinucleotide reduced + 2 Nicotinamide adenine dinucleotide + Ferredoxin (reduced form 4:2) ⇌ Flavin adenine dinucleotide oxidized + 2 Nicotinamide adenine dinucleotide - reduced + Ferredoxin (oxidized form 4:2) in the cytosol. NAD:FAD oxidoreductase, encoded by WP_092785667.1 and WP_092785669.1.
- Ferrocytochrome c C42H53FeN8O6S2 + Ferricytochrome c ⇌ Ferricytochrome b + Ferrocytochrome C in the cytosol. Cytochrome b Cytochrome c electron transfer, encoded by WP_092782739.1.
- Menaquinol 8 [cytosol] + 2 Ferricytochrome b [cytosol] → Menaquinone 8 [cytosol] + 2 H+ [periplasm] + 2 Ferrocytochrome c C42H53FeN8O6S2 [cytosol]. Cytochrome b Menaquinone oxidoreductase, encoded by WP_092786145.1.
- 2 H+ [cytosol] + H2 [cytosol] + Menaquinone 8 [cytosol] → Menaquinol 8 [cytosol] + 2 H+ [extracellular space]. Hydrogenase (menaquinone8: 2 protons), encoded by WP_092782338.1 and WP_092782340.1 and WP_092783154.1.